Glutathione biosynthesis in Candidatus Enterovibrio altilux

Class: Sulfur metabolism. Proteins placed by automatic annotation (unreviewed entries).

Sub-pathway: glutathione from L-cysteine and L-glutamate
Step 1 of 2: glutamate--cysteine ligase (EC 6.3.2.2). Genes: gshA (BTN50_1497, A0A291BAF9)
  L-cysteine + L-glutamate + ATP = gamma-L-glutamyl-L-cysteine + ADP + phosphate + H(+) [RHEA:13285]
Step 2 of 2: glutathione synthase (EC 6.3.2.3). Genes: gshB (BTN50_0398, A0A291B7D6)
  gamma-L-glutamyl-L-cysteine + glycine + ATP = glutathione + ADP + phosphate + H(+) [RHEA:13557]
